Tricarboxylic acid cycle in Mesorhizobium delmotii

Class: Carbohydrate metabolism. Proteins placed by automatic annotation (unreviewed entries).

Sub-pathway: isocitrate from oxaloacetate
Step 1 of 2: citrate synthase (unknown stereospecificity) (EC 2.3.3.16); citrate (Si)-synthase (EC 2.3.3.1). Genes: gltA (BQ8482_100160, A0A2P9AA28)
  oxaloacetate + acetyl-CoA + H2O = citrate + CoA + H(+) [RHEA:16845]
Step 2 of 2: aconitate hydratase (EC 4.2.1.3); 2-methylisocitrate dehydratase (EC 4.2.1.99). Genes: acnA (BQ8482_20175, A0A2P9AKA5)
  citrate = D-threo-isocitrate [RHEA:10336]
  (2S,3R)-3-hydroxybutane-1,2,3-tricarboxylate = 2-methyl-cis-aconitate + H2O [RHEA:17941]

Sub-pathway: succinate from succinyl-CoA (ligase route)
Step 1 of 1: succinate--CoA ligase (ADP-forming) (EC 6.2.1.5); succinate--CoA ligase (GDP-forming) (EC 6.2.1.4). Genes: sucD (BQ8482_20199, A0A2P9AKD0)
  succinate + ATP + CoA = succinyl-CoA + ADP + phosphate [RHEA:17661]
  GTP + succinate + CoA = succinyl-CoA + GDP + phosphate [RHEA:22120]
Step 1 of 1: succinate--CoA ligase (ADP-forming) (EC 6.2.1.5); succinate--CoA ligase (GDP-forming) (EC 6.2.1.4); malate--CoA ligase (EC 6.2.1.9). Genes: sucC (BQ8482_20197, A0A2P9AKA2)
  succinate + ATP + CoA = succinyl-CoA + ADP + phosphate [RHEA:17661]
  GTP + succinate + CoA = succinyl-CoA + GDP + phosphate [RHEA:22120]
  (S)-malate + ATP + CoA = (S)-malyl-CoA + ADP + phosphate [RHEA:26193]

Sub-pathway: fumarate from succinate (eukaryal route)
Step 1 of 1: succinate dehydrogenase (EC 1.3.5.1). Genes: sdhB (BQ8482_20226, A0A2P9AKD6), sdhA (BQ8482_20225, A0A2P9AKH0)
  a quinone + succinate = fumarate + a quinol [RHEA:40523]

Sub-pathway: (S)-malate from fumarate
Step 1 of 1: fumarate hydratase (EC 4.2.1.2). Genes: fumC (BQ8482_420030, A0A2P9AT78)
  (S)-malate = fumarate + H2O [RHEA:12460]

Not placed at a step:
Other members. Genes: BQ8482_20224 (A0A2P9AKD2), BQ8482_80179 (A0A2P9AWL5)
